A KEGG organism pathway
Organism: Acinetobacter lactucae (Prokaryotes > Bacteria > other Gammaproteobacteria > Acinetobacter)
Projected from a reference pathway through KEGG orthologs, so not all of it need apply to this organism.

Reactions
- Benzyl alcohol => Benzaldehyde. Benzyl alcohol + NAD+ <=> Benzaldehyde + NADH + H+ (R01763, EC 1.1.1.90). Catalysed by aryl-alcohol dehydrogenase: OTEC02_08405.
- Toluene => o-Cresol. Toluene + Oxygen + NADH + H+ <=> o-Cresol + NAD+ + H2O (R03560, EC 1.14.13.243). Catalysed by phenol/toluene 2-monooxygenase (NADH) P3/A3: OTEC02_12955; phenol/toluene 2-monooxygenase (NADH) P1/A1: OTEC02_12945; phenol/toluene 2-monooxygenase (NADH) P2/A2: OTEC02_12950; phenol/toluene 2-monooxygenase (NADH) P4/A4: OTEC02_12960; phenol/toluene 2-monooxygenase (NADH) P5/A5: OTEC02_12965; phenol/toluene 2-monooxygenase (NADH) P0/A0: OTEC02_12940.
- o-Cresol => 2,3-Dihydroxytoluene. o-Cresol + Oxygen + NADH + H+ <=> 2,3-Dihydroxytoluene + NAD+ + H2O (R03608, EC 1.14.13.243). Catalysed by phenol/toluene 2-monooxygenase (NADH) P3/A3: OTEC02_12955; phenol/toluene 2-monooxygenase (NADH) P1/A1: OTEC02_12945; phenol/toluene 2-monooxygenase (NADH) P2/A2: OTEC02_12950; phenol/toluene 2-monooxygenase (NADH) P4/A4: OTEC02_12960; phenol/toluene 2-monooxygenase (NADH) P5/A5: OTEC02_12965; phenol/toluene 2-monooxygenase (NADH) P0/A0: OTEC02_12940.
- 4-Methylcatechol => 3-Methyl-cis,cis-hexadienedioate. 4-Methylcatechol + Oxygen <=> 3-Methyl-cis,cis-hexadienedioate (R05299, EC 1.13.11.1). Catalysed by catechol 1,2-dioxygenase: OTEC02_08250.
- 3-Methyl-cis,cis-hexadienedioate => 4-Methylmuconolactone. 4-Methylmuconolactone <=> 3-Methyl-cis,cis-hexadienedioate (R05300, EC 5.5.1.1). Catalysed by muconate cycloisomerase: OTEC02_08260.
- 3-Methyl-cis,cis-hexadienedioate <=> 3-Methylmuconolactone (R09229, EC 5.5.1.1). Catalysed by muconate cycloisomerase: OTEC02_08260.
- 2-Chloro-5-methylmaleylacetate => 5-Methylmaleylacetate. 2-Chloro-5-methylmaleylacetate + NADH + H+ <=> 5-Methylmaleylacetate + NAD+ + Hydrochloric acid (R09223, EC 1.3.1.32). Catalysed by maleylacetate reductase: OTEC02_08740.
- 5-Methylmaleylacetate => 2-Methyl-3-oxoadipate. 5-Methylmaleylacetate + NADH + H+ <=> 2-Methyl-3-oxoadipate + NAD+ (R09224, EC 1.3.1.32). Catalysed by maleylacetate reductase: OTEC02_08740.

The pathway described above: Toluene degradation - Acinetobacter lactucae
KEGG pathway alc00623
Class: Metabolism > Xenobiotics biodegradation and metabolism
